Thiosulfate disproportionation III (rhodanese)

Organism: Vigna unguiculata
Source: Plant Reactome R-VUN-1119581; GO: sulfur compound metabolic process (GO:0006790)

Inferred computationally, by protein orthology, from the curated rice pathway; names of forms and residue numbers follow that pathway's proteins.

Parent pathway: Inorganic nutrients metabolism

Steps:

1. thiosulfate+hydrogen cyanide->sulfite+thiocyanate
Reaction: HCN + thiosulfate => H2SO3 + thiocyanate
Location: cytosol
Enzyme or catalyst: Vigun01g053800.v1.2, thiosulfate-cyanide sulfurtransferase activity (EC 2.8.1.1)
Where:
  HCN = hydrogen cyanide
  H2SO3 = sulfurous acid

Genes (1): Vigun01g053800.v1.2